# Klebsiella pneumoniae Kp_Goe_33208

Carbohydrate-active enzymes of this genome, by CAZy family (locus or protein name [GenBank protein]).
Taxonomy ID: 573
Lineage: cellular organisms; Bacteria; Pseudomonadati; Pseudomonadota; Gammaproteobacteria; Enterobacterales; Enterobacteriaceae; Klebsiella; complex; Klebsiella pneumoniae
Glycoside Hydrolases (GH) in 69 proteins; GlycosylTransferases (GT) in 46 proteins; Polysaccharide Lyases (PL) in 1 proteins; Carbohydrate Esterases (CE) in 5 proteins; Carbohydrate-Binding Modules (CBM) in 13 proteins

GH1 (8): BB747_07325 [APM69396.1]; BB747_05460 [APM69061.1]; BB747_08785 [APM69663.1]; BB747_18825 [APM71501.1]; BB747_12940 [APM70410.1]; BB747_04485 [APM68875.1]; BB747_05370 [APM69044.1]; BB747_04030 [APM68788.1]
GH2 (2): BB747_14840 (LacZ) [APM70763.1]; BB747_16115 [APM70997.1]
GH3 (2): BB747_17245 [APM71212.1]; BB747_08825 [APM69670.1]
GH4 (7): BB747_16560 [APM71083.1]; BB747_16185 [APM71011.1]; BB747_14395 [APM70680.1]; BB747_00110 [APM68061.1]; BB747_00495 [APM68135.1]; BB747_25190 [APM73456.1]; BB747_26020 [APM72792.1]
GH5+CBM35 (1): BB747_05365 [APM69043.1]
GH8 (2): BB747_01180 [APM68259.1]; BB747_01220 [APM68266.1]
GH13 (3): BB747_10160 [APM69907.1]; BB747_13625 [APM70540.1]; BB747_25180 [APM72640.1]
GH18 (1): BB747_16745 [APM71118.1]
GH19 (1): BB747_07260 [APM69383.1]
GH23 (5): BB747_03755 [APM68735.1]; BB747_06605 [APM69265.1]; BB747_11060 (EmtA) [APM70073.1]; BB747_26365 [APM72858.1]; BB747_24085 [APM73446.1]
GH23+CBM50+CBM50 (1): BB747_22845 [APM72223.1]
GH24 (4): BB747_06160 [APM69186.1]; BB747_10350 [APM69941.1]; BB747_19295 [APM71590.1]; BB747_21205 [APM73417.1]
GH31 (2): BB747_00485 [APM68133.1]; BB747_18800 [APM71496.1]
GH32 (2): BB747_20860 [APM71863.1]; BB747_04425 [APM73266.1]
GH33 (1): BB747_14720 [APM70741.1]
GH36 (1): BB747_27960 [APM73143.1]
GH37 (2): BB747_01290 [APM68280.1]; BB747_11070 [APM70075.1]
GH42 (2): BB747_21710 [APM72013.1]; BB747_25440 [APM72688.1]
GH43 (1): BB747_23445 [APM72329.1]
GH43+CBM91 (2): BB747_03655 [APM68718.1]; BB747_24800 [APM72575.1]
GH53 (1): BB747_21715 [APM72014.1]
GH77 (1): BB747_01720 [APM68361.1]
GH78 (1): BB747_13340 [APM70486.1]
GH102 (1): BB747_04855 [APM68946.1]
GH103 (1): BB747_05550 [APM69079.1]
GH104 (1): BB747_26585 [APM72901.1]
GH105 (1): BB747_10550 [APM69978.1]
GH108 (1): BB747_09925 [APM69862.1]
GH186 (2): BB747_17465 (MdoG) [APM71256.1]; BB747_13030 (MdoD) [APM70428.1]
GHnc (4): BB747_00930 [APM68213.1]; BB747_09685 [APM69820.1]; BB747_15970 (fragment) [APM70970.1]; BB747_17290 [APM71221.1]
GT2 (12): BB747_09245 [APM69745.1]; BB747_01160 [APM68255.1]; BB747_01405 [APM68301.1]; BB747_17460 [APM71255.1]; BB747_01210 (BcsA) [APM68265.1]; BB747_09235 [APM69743.1]; BB747_00735 [APM68177.1]; BB747_00725 [APM68175.1]; BB747_16085 [APM70991.1]; BB747_00800 [APM68190.1]; BB747_09165 [APM73306.1]; BB747_25960 [APM72781.1]
GT4 (5): BB747_09155 [APM69729.1]; BB747_00745 [APM68179.1]; BB747_09240 [APM69744.1]; BB747_09150 [APM69728.1]; BB747_00740 [APM68178.1]
GT4+GT2 (1): BB747_24820 [APM72578.1]
GT5 (1): BB747_01675 [APM68352.1]
GT9 (5): BB747_00780 [APM68186.1]; BB747_00760 [APM68182.1]; BB747_00750 [APM68180.1]; BB747_00775 [APM68185.1]; BB747_16845 [APM71138.1]
GT19 (1): BB747_23000 [APM72247.1]
GT20 (1): BB747_10535 [APM69975.1]
GT26 (1): BB747_27465 [APM73054.1]
GT28 (1): BB747_23550 [APM72350.1]
GT30 (1): BB747_00730 [APM68176.1]
GT35 (3): BB747_01680 [APM68353.1]; BB747_17820 [APM71323.1]; BB747_01715 [APM68360.1]
GT51 (4): BB747_06775 [APM69297.1]; BB747_01820 [APM68379.1]; BB747_02585 [APM68522.1]; BB747_23160 [APM72277.1]
GT56 (1): BB747_27475 [APM73056.1]
GT73 (1): BB747_00770 [APM68184.1]
GT83 (1): BB747_01420 [APM68304.1]
GT111+GT8 (1): BB747_09225 [APM69741.1]
GT119 (2): BB747_23555 [APM72351.1]; BB747_20005 [APM71705.1]
GT120 (1): BB747_27470 [APM73055.1]
GT121 (1): BB747_00765 [APM68183.1]
PL22 (1): BB747_04390 [APM68857.1]
CE4 (1): BB747_13920 [APM70594.1]
CE4+GH153 (1): BB747_25955 (PgaB) [APM73465.1]
CE8 (1): BB747_19165 [APM71565.1]
CE9 (1): BB747_19835 [APM71679.1]
CE11 (1): BB747_23520 [APM72344.1]
CBM34+GH13 (1): BB747_22165 [APM72100.1]
CBM41+CBM48+GH13 (1): BB747_23185 [APM72281.1]
CBM48+GH13 (1): BB747_01665 [APM68350.1]
CBM50 (4): BB747_04120 [APM68806.1]; BB747_05190 (NlpD) [APM69009.1]; BB747_14190 [APM70642.1]; BB747_10640 [APM69996.1]
CBM50+GH23 (1): BB747_11270 [APM70111.1]